DTTP biosynthesis in Corynebacterium incognitum

Class: Pyrimidine metabolism. Proteins placed by automatic annotation (unreviewed entries).

Member: thymidylate synthase (EC 2.1.1.45). Genes: thyA (H0194_08965, A0A7G7CNL1)
  dUMP + (6R)-5,10-methylene-5,6,7,8-tetrahydrofolate = 7,8-dihydrofolate + dTMP [RHEA:12104]
